Glycolysis / Gluconeogenesis in Ostreococcus lucimarinus (strain CCE9901)
Subsystem of Path2Models BMID000000141000, a genome-scale metabolic model of Ostreococcus lucimarinus (strain CCE9901). It holds 34 reactions and 45 genes.
The model assigns no subsystems; reactions are grouped by the KEGG pathway of their KEGG reaction, so a group may be only a fragment of its pathway. Arrows are two-way because the pipeline did not curate directions.

1. D-fructose-1,6-bisphosphate D-glyceraldehyde-3-phosphate-lyase (glycerone-phosphate-forming), EC 4.1.2.13
   D-fructofuranose 1,6-bisphosphate(4-) <=> D-glyceraldehyde 3-phosphate + glycerone phosphate  (intracellular)
   Genes: OSTLU_13796 or OSTLU_33820 or OSTLU_94831

2. D-glyceraldehyde-3-phosphate:NAD+ oxidoreductase (phosphorylating), EC 1.2.1.12, 1.2.1.13, 1.2.1.59
   H(+) + NADH(2-) + 3-phosphonato-D-glyceroyl phosphate(4-) <=> D-glyceraldehyde 3-phosphate + NAD(+) + phosphate  (intracellular)
   Genes: OSTLU_35855 or OSTLU_28757 or OSTLU_37993

3. D-glyceraldehyde-3-phosphate aldose-ketose-isomerase, EC 5.3.1.1
   glycerone phosphate <=> D-glyceraldehyde 3-phosphate  (intracellular)
   Genes: OSTLU_24989 or OSTLU_36521 or OSTLU_43602

4. D-glyceraldehyde 3-phosphate:NADP+ oxidoreductase, EC 1.2.1.9
   H2O + NADP(+) + D-glyceraldehyde 3-phosphate <=> 2 H(+) + 3-phospho-D-glycerate + NADPH  (intracellular)
   Genes: OSTLU_12614

5. 2-Phospho-D-glycerate 2,3-phosphomutase, EC 5.4.2.1, 5.4.2.4
   3-phospho-D-glycerate <=> 2-phospho-D-glycerate  (intracellular)
   Genes: OSTLU_33106 or OSTLU_35517

6. 2-phospho-D-glycerate hydro-lyase (phosphoenolpyruvate-forming), EC 4.2.1.11
   H2O + phosphoenolpyruvate <=> 2-phospho-D-glycerate  (intracellular)
   Genes: OSTLU_28765

7. ATP:3-phospho-D-glycerate 1-phosphotransferase, EC 2.7.2.3
   3-phosphonato-D-glyceroyl phosphate(4-) + ADP <=> 3-phospho-D-glycerate + ATP  (intracellular)
   Genes: OSTLU_30288 or OSTLU_46028

8. D-glyceraldehyde-3-phosphate:ferredoxin oxidoreductase, EC 1.2.7.5, 1.2.7.6
   2 H(+) + 3-phospho-D-glycerate + 2 reduced ferredoxin <=> 2 oxidized ferredoxin + H2O + D-glyceraldehyde 3-phosphate  (intracellular)
   Genes: OSTLU_12614

9. D-glyceraldehyde-3-phosphate:NADP+ oxidoreductase (phosphorylating), EC 1.2.1.13, 1.2.1.59
   H(+) + 3-phosphonato-D-glyceroyl phosphate(4-) + NADPH <=> NADP(+) + D-glyceraldehyde 3-phosphate + phosphate  (intracellular)
   Genes: OSTLU_28757 or OSTLU_37993 or OSTLU_35855

10. Acetaldehyde:NADP+ oxidoreductase, EC 1.2.1.3, 1.2.1.4, 1.2.1.5
   H2O + NADP(+) + acetaldehyde <=> 2 H(+) + acetate + NADPH  (intracellular)
   Genes: OSTLU_13873

11. Acetaldehyde:NAD+ oxidoreductase, EC 1.17.1.4, 1.2.1.18, 1.2.1.19, 1.2.1.21, 1.2.1.22, 1.2.1.24, 1.2.1.28, 1.2.1.3, 1.2.1.31, 1.2.1.32, 1.2.1.36, 1.2.1.39, 1.2.1.41, 1.2.1.46, 1.2.1.47, 1.2.1.48, 1.2.1.5, 1.2.1.69, 1.2.1.8, 1.5.1.12
   H2O + acetaldehyde + NAD(+) <=> 2 H(+) + NADH(2-) + acetate  (intracellular)
   Genes: OSTLU_13873

12. Acetate:CoA ligase (AMP-forming), EC 6.2.1.1
   diphosphate(3-) + AMP + acetyl-CoA(4-) <=> CoA + acetate + ATP  (intracellular)
   Genes: OSTLU_44757

13. Acetate:CoA ligase (ADP-forming), EC 6.2.1.13
   CoA + acetate + ATP <=> acetyl-CoA(4-) + ADP + phosphate  (intracellular)
   Genes: OSTLU_44757

14. acetyl-CoA:enzyme N6-(dihydrolipoyl)lysine S-acetyltransferase, EC 2.3.1.12
   dihydrolipoylprotein + acetyl-CoA(4-) <=> CoA + [Dihydrolipoyllysine-residue acetyltransferase] S-acetyldihydrolipoyllysine  (intracellular)
   Genes: OSTLU_2905 or OSTLU_31760 or OSTLU_12625 or OSTLU_15203 or OSTLU_26614 or OSTLU_29179

15. R03270, EC 1.2.4.1
   H(+) + [Dihydrolipoyllysine-residue acetyltransferase] S-acetyldihydrolipoyllysine + Thiamine diphosphate <=> 2-Hydroxyethyl-ThPP + Enzyme N6-(lipoyl)lysine  (intracellular)
   Genes: OSTLU_12625 or OSTLU_29179 or OSTLU_15203 or OSTLU_26614 or OSTLU_2905 or OSTLU_31760

16. pyruvate:thiamin diphosphate acetaldehydetransferase (decarboxylating), EC 1.2.4.1, 2.2.1.6, 4.1.1.1
   H(+) + H(+) + pyruvate + Thiamine diphosphate <=> CO(2) + 2-Hydroxyethyl-ThPP  (intracellular)
   Genes: OSTLU_12625 or OSTLU_29179 or OSTLU_44053 or OSTLU_51596 or OSTLU_89681 or OSTLU_15203 or OSTLU_26614 or OSTLU_2905 or OSTLU_31760

17. pyruvate:ferredoxin 2-oxidoreductase (CoA-acetylating), EC 1.2.7.-, 1.2.7.1
   H(+) + CO(2) + reduced ferredoxin + acetyl-CoA(4-) <=> CoA + oxidized ferredoxin + pyruvate  (intracellular)
   Genes: OSTLU_12625 or OSTLU_15203 or OSTLU_26614 or OSTLU_2905 or OSTLU_29179 or OSTLU_31760 or OSTLU_36056

18. ATP:pyruvate 2-O-phosphotransferase, EC 2.7.1.40
   pyruvate + ATP <=> H(+) + ADP + phosphoenolpyruvate  (intracellular)
   Genes: OSTLU_27708 or OSTLU_40662 or OSTLU_26583 or OSTLU_26635 or OSTLU_27292

19. ATP:oxaloacetate carboxy-lyase (transphosphorylating;phosphoenolpyruvate-forming), EC 4.1.1.49
   CO(2) + ADP + phosphoenolpyruvate <=> ATP + oxaloacetate  (intracellular)
   Genes: OSTLU_51006

20. GTP:oxaloacetate carboxy-lyase (adding GTP;phosphoenolpyruvate-forming), EC 4.1.1.32
   H(+) + oxaloacetate + GTP <=> CO(2) + GDP(2-) + phosphoenolpyruvate  (intracellular)
   Genes: OSTLU_51006

21. ITP:oxaloacetate carboxy-lyase (adding ITP; phosphoenolpyruvate-forming), EC 4.1.1.32, 4.1.1.49
   H(+) + CO(2) + phosphoenolpyruvate + IDP <=> ITP(3-) + oxaloacetate  (intracellular)
   Genes: OSTLU_51006

22. enzyme N6-(dihydrolipoyl)lysine:NAD+ oxidoreductase, EC 1.8.1.4
   H(+) + NADH(2-) + Enzyme N6-(lipoyl)lysine <=> dihydrolipoylprotein + NAD(+)  (intracellular)
   Genes: OSTLU_15203 or OSTLU_26614 or DlsT [OSTLU_119464] or OSTLU_49109 or OSTLU_12625 or OSTLU_2905 or OSTLU_29179 or OSTLU_31760

23. ethanol:NAD+ oxidoreductase, EC 1.1.1.1, 1.1.1.6, 1.1.1.71, 1.1.1.78
   H(+) + NADH(2-) + acetaldehyde <=> ethanol + NAD(+)  (intracellular)
   Genes: ADHX [OSTLU_27414]

24. Ethanol:NADP+ oxidoreductase, EC 1.1.1.1, 1.1.1.184, 1.1.1.191, 1.1.1.2, 1.1.1.21, 1.1.1.215, 1.1.1.263, 1.1.1.265, 1.1.1.283, 1.1.1.71, 1.1.1.72, 1.1.1.79, 1.1.1.91
   H(+) + NADPH + acetaldehyde <=> ethanol + NADP(+)  (intracellular)
   Genes: ADHX [OSTLU_27414]

25. ethanol:cytochrome c oxidoreductase, EC 1.1.2.8
   2 H(+) + 2 ferrocytochrome c + acetaldehyde <=> 2 ferricytochrome c + ethanol  (intracellular)
   Genes: ADHX [OSTLU_27414]

26. ethanol:cytochrome c oxidoreductase, EC 1.1.2.7
   2 H(+) + 2 a reduced cytochrome cL + acetaldehyde <=> ethanol + 2 Cytochrome cL  (intracellular)
   Genes: ADHX [OSTLU_27414]

27. ATP:D-fructose-6-phosphate 1-phosphotransferase, EC 2.7.1.11
   H(+) + D-fructofuranose 1,6-bisphosphate(4-) + ADP <=> ATP + beta-D-fructofuranose 6-phosphate(2-)  (intracellular)
   Genes: OSTLU_29493 or OSTLU_37009 or OSTLU_15350 or OSTLU_25840 or OSTLU_30353

28. D-Fructose-1,6-bisphosphate 1-phosphohydrolase, EC 3.1.3.11
   H2O + D-fructofuranose 1,6-bisphosphate(4-) <=> beta-D-fructofuranose 6-phosphate(2-) + phosphate  (intracellular)
   Genes: OSTLU_15350 or OSTLU_25840 or OSTLU_30353 or OSTLU_29493 or OSTLU_37009

29. alpha-D-Glucose 6-phosphate ketol-isomerase, EC 5.3.1.9
   beta-D-fructofuranose 6-phosphate(2-) <=> alpha-D-glucose 6-phosphate(2-)  (intracellular)
   Genes: OSTLU_17428

30. alpha-D-Glucose 1-phosphate 1,6-phosphomutase, EC 5.4.2.10, 5.4.2.2, 5.4.2.5, 5.4.2.6, 5.4.2.8
   alpha-D-glucose 6-phosphate(2-) <=> alpha-D-glucose 1-phosphate(2-)  (intracellular)
   Genes: OSTLU_42958

31. alpha-D-Glucose 6-phosphate ketol-isomerase, EC 5.1.3.15, 5.3.1.9
   alpha-D-glucose 6-phosphate(2-) <=> beta-D-glucose 6-phosphate(2-)  (intracellular)
   Genes: OSTLU_17428 or OSTLU_34850

32. D-glucose-6-phosphate aldose-ketose-isomerase, EC 5.3.1.9
   beta-D-fructofuranose 6-phosphate(2-) <=> beta-D-glucose 6-phosphate(2-)  (intracellular)
   Genes: OSTLU_17428

33. ADP:D-fructose-6-phosphate 1-phosphotransferase, EC 2.7.1.146
   H(+) + AMP + D-fructofuranose 1,6-bisphosphate(4-) <=> ADP + beta-D-fructofuranose 6-phosphate(2-)  (intracellular)
   Genes: OSTLU_15350 or OSTLU_25840 or OSTLU_29493 or OSTLU_30353 or OSTLU_37009

34. D-glucose 1-epimerase, EC 5.1.3.3
   beta-D-glucose <=> alpha-D-glucose  (intracellular)
   Genes: OSTLU_51907

Genes: OSTLU_13796, OSTLU_33820, OSTLU_94831, OSTLU_13873, ADHX, OSTLU_12625, OSTLU_29179, OSTLU_44053, OSTLU_51596, OSTLU_89681, OSTLU_15203, OSTLU_26614, OSTLU_2905, OSTLU_31760, OSTLU_27708, OSTLU_40662, OSTLU_26583, OSTLU_26635, OSTLU_27292, OSTLU_28765, OSTLU_33106, OSTLU_35517, OSTLU_35855, OSTLU_28757, OSTLU_37993, OSTLU_24989, OSTLU_36521, OSTLU_43602, OSTLU_29493, OSTLU_37009, OSTLU_15350, OSTLU_25840, OSTLU_30353, OSTLU_17428, OSTLU_42958, OSTLU_34850, OSTLU_51907, DlsT, OSTLU_49109, OSTLU_30288, OSTLU_46028, OSTLU_12614, OSTLU_44757, OSTLU_36056, OSTLU_51006